Selenocysteinyl-tRNA(Sec) biosynthesis in Chytriomyces confervae

Class: Aminoacyl-tRNA biosynthesis. Proteins placed by automatic annotation (unreviewed entries).

Other members. Genes: CcCBS67573_g09734 (A0A507DPT3), CcCBS67573_g01079 (A0A507FML4)
